One subsystem of EMBL GEMs Bradyrhizobium erythrophlei GAS478, a genome-scale metabolic model of Bradyrhizobium erythrophlei GAS478: 3 reactions and 2 genes.
The model file names no subsystems; reactions are grouped by the subsystem or pathway that their identifiers have in BiGG, VMH, KEGG or MetaCyc, so a group may be only a fragment of its pathway.

reaction | equation | compartment | EC | gene rule | PMID
Decaprenyl synthase | Farnesyl diphosphate + 7 Isopentenyl diphosphate => 7 Diphosphate + All trans Decaprenyl diphosphate | cytosol | 2.5.1.91 | WP_074278608.1 | -
Undecaprenyl-diphosphate synthase | Isopentenyl diphosphate + All trans Decaprenyl diphosphate => Diphosphate + Undecaprenyl diphosphate | cytosol | - | WP_074278608.1 | -
2C-methyl-D-erythritol 2,4 cyclodiphosphate dehydratase | 2-C-methyl-D-erythritol 2,4-cyclodiphosphate + H+ => 1-hydroxy-2-methyl-2-(E)-butenyl 4-diphosphate + H2O | cytosol | - | WP_074272574.1 | -

Genes: WP_074278608.1, WP_074272574.1

Subsystem: Polyprenyl Metabolism